Organism: Schaalia odontolytica. Proteins placed by automatic annotation (unreviewed entries).

Sub-pathway: D-glyceraldehyde 3-phosphate and glycerone phosphate from D-glucose
Step 2 of 4: glucose-6-phosphate isomerase (EC 5.3.1.9). Genes: pgi (APY09_00570, A0A0V8RXU3), pgi (NCTC9935_01048, A0A2X0VNN5)
  alpha-D-glucose 6-phosphate = beta-D-fructose 6-phosphate [RHEA:11816]
Step 3 of 4: diphosphate--fructose-6-phosphate 1-phosphotransferase (EC 2.7.1.90). Genes: pfp (APY09_07045, A0A0V8RT15), pfp (NCTC9935_00500, A0A2X0VBT7)
  beta-D-fructose 6-phosphate + diphosphate = beta-D-fructose 1,6-bisphosphate + phosphate + H(+) [RHEA:13613]
Step 3 of 4: 6-phosphofructokinase (EC 2.7.1.11). Genes: APY09_00575 (A0A0V8RXX3), pfkA (NCTC9935_01047, A0A2X0VP77)
  beta-D-fructose 6-phosphate + ATP = beta-D-fructose 1,6-bisphosphate + ADP + H(+) [RHEA:16109]
Step 4 of 4: fructose-bisphosphate aldolase (EC 4.1.2.13). Genes: APY09_01415 (A0A0V8RY95), fba (NCTC9935_02011, A0A2X0VS46)
  beta-D-fructose 1,6-bisphosphate = D-glyceraldehyde 3-phosphate + dihydroxyacetone phosphate [RHEA:14729]

Sub-pathway: D-glyceraldehyde 3-phosphate from glycerone phosphate
Step 1 of 1: triose-phosphate isomerase (EC 5.3.1.1). Genes: tpiA (APY09_07945, A0A0V8RQY4), tpiA (NCTC9935_02039, A0A2X0VG82)
  D-glyceraldehyde 3-phosphate = dihydroxyacetone phosphate [RHEA:18585]

Sub-pathway: pyruvate from D-glyceraldehyde 3-phosphate
Step 2 of 5: phosphoglycerate kinase (EC 2.7.2.3). Genes: pgk (APY09_07950, A0A0V8RR38), pgk (NCTC9935_02038, A0A2X0U5U0)
  (2R)-3-phosphoglycerate + ATP = (2R)-3-phospho-glyceroyl phosphate + ADP [RHEA:14801]
Step 3 of 5: phosphoglycerate mutase (2,3-diphosphoglycerate-dependent) (EC 5.4.2.11); phosphoglycerate mutase (2,3-diphosphoglycerate-independent) (EC 5.4.2.12). Genes: gpmA (APY09_03840, A0A0V8RZJ7), gpmA (NCTC9935_01604, A0A2X0U1R9)
  (2R)-2-phosphoglycerate = (2R)-3-phosphoglycerate [RHEA:15901]
Step 4 of 5: phosphopyruvate hydratase (EC 4.2.1.11). Genes: eno (APY09_00435, A0A0V8RY40), eno (NCTC9935_01122, A0A2X0U5Q7)
  (2R)-2-phosphoglycerate = phosphoenolpyruvate + H2O [RHEA:10164]
Step 5 of 5: pyruvate kinase (EC 2.7.1.40). Genes: APY09_08075 (A0A0V8RRP4), pyk (NCTC9935_02078, A0A2X0U352)
  pyruvate + ATP = phosphoenolpyruvate + ADP + H(+) [RHEA:18157]

Pathway: glycolysis (carbohydrate degradation) in Schaalia odontolytica.
